Organism: Musa acuminata
Source: MapMan bin assignment (PLAZA 5.0)

Genes assigned to this bin (1):
- Ma07_g16890

MapMan bin: Protein modification > methylation > type-II arginine N-methyltransferase (PRMT7)
Identifier: 18.10.3
Parent bin: Protein modification > methylation
